One subsystem of EMBL GEMs Vibrio panuliri CAIM 703, a genome-scale metabolic model of Vibrio panuliri CAIM 703: 5 reactions and 4 genes.
The model file names no subsystems; reactions are grouped by the subsystem or pathway that their identifiers have in BiGG, VMH, KEGG or MetaCyc, so a group may be only a fragment of its pathway.

- 3-(4-Hydroxyphenyl)pyruvate + O2 → CO2 + Homogentisate in the cytosol. 4 Hydroxyphenylpyruvateoxygen oxidoreductase (EC 1.13.11.27), encoded by WP_075707485.1.
- O2 + Homogentisate → H+ + 4 Maleylacetoacetate in the cytosol. Homogentisateoxygen 1 2 oxidoreductase  decyclizing (EC 1.13.11.5), encoded by WP_075707483.1.
- 4 Maleylacetoacetate → 4 Fumarylacetoacetate in the cytosol. Maleylacetoacetate isomerase (EC 5.2.1.2), encoded by WP_075707479.1.
- H2O + 4 Fumarylacetoacetate → Acetoacetate + Fumarate + H+ in the cytosol. Fumarylacetoacetase (EC 3.7.1.2), no gene assigned.
- 2-Hydroxyhepta-2-4-dienedioate ⇌ 2-Oxohept-3-ene-1,7-dioate in the cytosol. 2-hydroxyhepta-2,4-diene-1,7-dioate isomerase, encoded by WP_075706514.1.

Genes: WP_075707485.1, WP_075707483.1, WP_075706514.1, WP_075707479.1

Subsystem: Tyrosine metabolism